Organism: Cucumis melo
Source: MuskmelonCyc enzyme list, placed on PMN pathways by enzyme name (computationally predicted pathway/genome database)

Steps:
1. (2S)-naringenin + 2-oxoglutarate + dioxygen => apigenin + succinate + CO2 + H2O + H+ (EC 1.14.11.22)
   no enzyme is linked to this step in the database
2. (2S)-naringenin + dioxygen + NADPH => apigenin + NADP+ + 2 H2O (EC 1.14.13)
   no enzyme is linked to this step in the database
3. apigenin + a reduced [NADPH-hemoprotein reductase] + dioxygen => luteolin + an oxidized [NADPH-hemoprotein reductase] + H2O (EC 1.14.14.82)
   no enzyme is linked to this step in the database
   follows step 1
4. (2S)-naringenin + dioxygen + NADPH => (2S)-eriodictyol + NADP+ + H2O (EC 1.14.14.82)
   enzyme: flavonoid 3'-monooxygenase, encoded by MELO3C011869.2, MELO3C018335.2, MELO3C017219.2, MELO3C011413.2, MELO3C022246.2, MELO3C022665.2, MELO3C025797.2, MELO3C025798.2, MELO3C031107.2, MELO3C002043.2
5. (2S)-eriodictyol + 2-oxoglutarate + dioxygen => luteolin + succinate + CO2 + H2O (EC 1.14.11.22)
   no enzyme is linked to this step in the database
6. H+ + (2S)-eriodictyol + NADPH + dioxygen => luteolin + NADP+ + 2 H2O (EC 1.14.13)
   no enzyme is linked to this step in the database
   follows step 4

Genes (10): MELO3C011869.2, MELO3C018335.2, MELO3C017219.2, MELO3C011413.2, MELO3C022246.2, MELO3C022665.2, MELO3C025797.2, MELO3C025798.2, MELO3C031107.2, MELO3C002043.2

This is the pathway luteolin biosynthesis

Identifier: PWY-5060
Pathway class: Flavone Biosynthesis
Linked pathways: (2S)-naringenin -> flavonoid biosynthesis
Evidence in the reference record: experimental
References: PMID 10652133, 3738520, 11130659, 11516175, 16137727, 2221917, 12782296, 11773526

Summary (from the reference record of this pathway):
General background: Flavones such as apigenin and luteolin represent one of the most abundant and important subclasses of the 9000 flavonoids described so far [PMID 10652133]. Flavones belong to the most widespread compounds in plants and have been found in all major land-plant lineages. The biosynthesis of flavones has been studied intensively because of their contribution to unique physiological and developmental processes in plants. Luteolin has a defined role as a signalling molecule involved in the induction and expression of nodulation genes [PMID 3738520]. Flavones in general have been demonstrated to be significantly involved in the evolvement of the preferred attractant for bee pollinators, i.e. blue flower colours which are restricted to the higher developed angiosperm plant families [PMID 11130659]. In addition, flavones possess antioxidative activity [PMID 11516175] frequently employed in the prevention of cancer and coronary heart disease [PMID 16137727]. About the pathway: The oxidation of flavanones to flavones is catalyzed by flavone synthases introducing a double bound between the C atoms 2 and 3 of the C-ring. Interestingly, the biosynthesis of flavone is carried out by two completely different flavone synthases, i.e. flavone synthase I (EC 1.14.11.22) and flavone synthase II. While flavone synthase II (FNS II), a membrane bound cytochrome P450 dependent monooxygenase is found in many plant families the soluble dioxygenase flavone synthase I (FNS I) has only been isolated from members of the Apiacea family to date [PMID 2221917]. FNS I belongs to the family of 2-oxoglutarate-dependent dioxygenases which are involved in many different metabolic processes of plants, bacteria, fungi and animals [PMID 11516175]. Among the five 2-oxoglutarate-dependent enzymes involved in flavonoid biosynthesis (compare flavonol biosynthesis) FNS I is considered highly pathway specific because of its distinct substrate specificity [PMID 12782296]. The flavone synthases I and II catalyze the 2,3-desaturation of the flavanone in one step, i.e. the formation of apigenin from naringnin and luteollin from eriodictyol, respectively (this pathway). Although it had been suggested that FSN I may catalyze a sequential C3 hydroxylation and dehydration a vicinal desaturation without the release of a free intermediate was experimentally verified [PMID 12782296]. The formation of the dihydroxylated B-ring compound luteolin requires an additional hydroxylation step carried out by the cytochrome P450 dependent monooxygenase flavonoid 3'(β)-hydroxylase [PMID 11773526]. The two possible routes leading to luteolin (via eridictyol or apigenin) are displayed in this pathway.
